A KEGG organism pathway
Organism: Neisseria subflava (Prokaryotes > Bacteria > Betaproteobacteria > Neisseria)
Derived from the reference map by orthology, which does not show that the pathway is active here.

Reaction sequence 1:
Step 1: L-Aspartate => 4-Phospho-L-aspartate. ATP + L-Aspartate <=> ADP + 4-Phospho-L-aspartate (R00480, EC 2.7.2.4). Catalysed by aspartate kinase: FAH66_01340.
Step 2: 4-Phospho-L-aspartate => L-Aspartate 4-semialdehyde. L-Aspartate 4-semialdehyde + Orthophosphate + NADP+ <=> 4-Phospho-L-aspartate + NADPH + H+ (R02291, EC 1.2.1.11). Catalysed by aspartate-semialdehyde dehydrogenase: asd (FAH66_09245).
Step 3: L-Aspartate 4-semialdehyde <=> L-Homoserine. L-Homoserine + NAD+ <=> L-Aspartate 4-semialdehyde + NADH + H+ (R01773, EC 1.1.1.3). Catalysed by homoserine dehydrogenase: FAH66_04020. Alternatively: L-Homoserine + NADP+ <=> L-Aspartate 4-semialdehyde + NADPH + H+ (R01775, EC 1.1.1.3). Catalysed by homoserine dehydrogenase: FAH66_04020.
Step 4: L-Homoserine => O-Phospho-L-homoserine. ATP + L-Homoserine <=> ADP + O-Phospho-L-homoserine (R01771, EC 2.7.1.39). Catalysed by homoserine kinase type II: thrB (FAH66_06670).
Step 5: O-Phospho-L-homoserine => L-Threonine. O-Phospho-L-homoserine + H2O <=> L-Threonine + Orthophosphate (R01466, EC 4.2.3.1). Catalysed by threonine synthase: FAH66_03100.

Reaction sequence 2:
Step 1: Glycine + Lipoylprotein <=> [Protein]-S8-aminomethyldihydrolipoyllysine + CO2 (R03425, EC 1.4.4.2). Catalysed by glycine cleavage system P protein (glycine dehydrogenase): gcvP (FAH66_00155).
Step 2: [Protein]-S8-aminomethyldihydrolipoyllysine + Tetrahydrofolate <=> Dihydrolipoylprotein + 5,10-Methylenetetrahydrofolate + Ammonia (R04125, EC 2.1.2.10). Catalysed by glycine cleavage system T protein (aminomethyltransferase): gcvT (FAH66_00135).
Step 3: Dihydrolipoylprotein => Lipoylprotein. Dihydrolipoylprotein + NAD+ <=> Lipoylprotein + NADH + H+ (R03815, EC 1.8.1.4). Catalysed by dihydrolipoyl dehydrogenase: lpdA (FAH66_01245), lpdA (FAH66_04415), FAH66_05530.
Step 4: From the substrate of step 2: Glycine + Tetrahydrofolate => Ammonia + 5,10-Methylenetetrahydrofolate. Glycine + Tetrahydrofolate + NAD+ <=> 5,10-Methylenetetrahydrofolate + Ammonia + CO2 + NADH + H+ (R01221, EC 1.4.1.27). Catalysed by glycine cleavage system P protein (glycine dehydrogenase): gcvP; dihydrolipoyl dehydrogenase: lpdA, FAH66_05530; glycine cleavage system T protein (aminomethyltransferase): gcvT; glycine cleavage system H protein: gcvH (FAH66_00145).

Reaction sequence 3 (genes listed for only part of it):
Step 1: 3-Phospho-D-glycerate <=> 3-Phosphonooxypyruvate. Reaction R01513. No gene is listed for this step.
Step 2: 3-Phosphonooxypyruvate <=> O-Phospho-L-serine. O-Phospho-L-serine + 2-Oxoglutarate <=> 3-Phosphonooxypyruvate + L-Glutamate (R04173, EC 2.6.1.52). Catalysed by phosphoserine aminotransferase: serC (FAH66_01435).
Step 3: O-Phospho-L-serine => L-Serine. O-Phospho-L-serine + H2O <=> L-Serine + Orthophosphate (R00582, EC 3.1.3.3). Catalysed by phosphoserine phosphatase: serB (FAH66_07050).

Further reactions:
- Glycine <=> L-Serine. 5,10-Methylenetetrahydrofolate + Glycine + H2O <=> Tetrahydrofolate + L-Serine (R00945, EC 2.1.2.1). Catalysed by glycine hydroxymethyltransferase: FAH66_03005.
- L-Serine => Pyruvate. L-Serine <=> Pyruvate + Ammonia (R00220, EC 4.3.1.17, 4.3.1.19). Catalysed by L-serine dehydratase: FAH66_00050; threonine dehydratase: ilvA (FAH66_04210).
- L-Allothreonine => L-2-Amino-3-oxobutanoic acid. L-Allothreonine + NADP+ <=> L-2-Amino-3-oxobutanoic acid + NADPH + H+ (R10851, EC 1.1.1.381). Catalysed by 3-hydroxy acid dehydrogenase / malonic semialdehyde reductase: FAH66_02445.
- L-Threonine => 2-Oxobutanoate. L-Threonine <=> 2-Oxobutanoate + Ammonia (R00996, EC 4.3.1.19). Catalysed by threonine dehydratase: ilvA.
- L-Serine => Phosphatidylserine. CDP-diacylglycerol + L-Serine <=> CMP + Phosphatidylserine (R01800, EC 2.7.8.8). Catalysed by CDP-diacylglycerol---serine O-phosphatidyltransferase: pssA (FAH66_02480).
- L-Serine => L-Tryptophan. L-Serine + Indoleglycerol phosphate <=> L-Tryptophan + D-Glyceraldehyde 3-phosphate + H2O (R02722, EC 4.2.1.20). Catalysed by tryptophan synthase alpha chain: FAH66_02170; tryptophan synthase beta chain: trpB (FAH66_05870).
- D-Glycerate <=> Hydroxypyruvate. D-Glycerate + NAD+ <=> Hydroxypyruvate + NADH + H+ (R01388, EC 1.1.1.29). Catalysed by glycerate dehydrogenase: FAH66_09280.
- 2-Phospho-D-glycerate <=> 3-Phospho-D-glycerate (R01518, EC 5.4.2.11). Catalysed by 2,3-bisphosphoglycerate-dependent phosphoglycerate mutase: FAH66_07105.

This pathway is Glycine, serine and threonine metabolism - Neisseria subflava.
KEGG pathway nsf00260
Class: Metabolism > Amino acid metabolism

Serine is derived from 3-phospho-D-glycerate, an intermediate of glycolysis, and glycine is derived from serine. Threonine is an essential amino acid, which animals cannot synthesize. In bacteria and plants, threonine is derived from aspartate.

Modules complete in this genome:
- Threonine biosynthesis, aspartate => homoserine => threonine (M00018)
- Glycine cleavage system (M00621)
